MapMan bin: Protein translocation > mitochondrion > inner mitochondrion membrane TIM translocation system > component Pam18
Species: Pisum sativum
Database: MapMan bin assignment (PLAZA 5.0)
Identifier: 23.2.3.2
Parent bin: Protein translocation > mitochondrion > inner mitochondrion membrane TIM translocation system

Genes assigned to this bin (2):
- Psat3g001760
- Psat6g070400
